Pentose phosphate pathway in Pyruvatibacter mobilis CGMCC 1.15125

Genome GCF_012848855.1 (Alphaproteobacteria); 4 of 8 orthologous groups present.

- Rpe, Ribulose-5-phosphate 3-epimerase (COG0036; EC 5.1.3.1): HG718_RS14015 (WP_160587219.1, 220 aa)
  D-ribulose 5-phosphate = D-xylulose 5-phosphate
- RpiA, Ribose 5-phosphate isomerase A (COG0120; EC 5.3.1.6): HG718_RS08605 (WP_160587429.1, 238 aa)
  aldehydo-D-ribose 5-phosphate = D-ribulose 5-phosphate
- TktA, Transketolase (COG0021; EC 2.2.1.1): HG718_RS01980 (WP_160588753.1, 679 aa)
  D-sedoheptulose 7-phosphate + D-glyceraldehyde 3-phosphate = aldehydo-D-ribose 5-phosphate + D-xylulose 5-phosphate
- TalB, Transaldolase (COG0176; EC 2.2.1.2): HG718_RS15465 (WP_160586493.1, 217 aa)
  D-sedoheptulose 7-phosphate + D-glyceraldehyde 3-phosphate = D-erythrose 4-phosphate + beta-D-fructose 6-phosphate
Not found in this genome: Zwf (COG0364), Pgl (COG0363), Gnd (COG0362), RpiB (COG0698)
